Pathway: Lysine biosynthesis - Mucilaginibacter daejeonensis
KEGG pathway mdj00300
Organism: Mucilaginibacter daejeonensis (Prokaryotes > Bacteria > Bacteroidota > Mucilaginibacter)
The steps and any description are KEGG's general ones. This genome's genes are matched to them by orthology.
Class: Metabolism > Amino acid metabolism

## Lysine biosynthesis, succinyl-DAP pathway, aspartate => lysine (module M00016, partly present)
(1) L-Aspartate => 4-Phospho-L-aspartate. ATP + L-Aspartate <=> ADP + 4-Phospho-L-aspartate (R00480, EC 2.7.2.4). Catalysed by aspartate kinase: LLH06_11265, LLH06_07290, LLH06_08120; bifunctional aspartokinase / homoserine dehydrogenase 1: thrA (LLH06_20300).
(2) 4-Phospho-L-aspartate => L-Aspartate 4-semialdehyde. L-Aspartate 4-semialdehyde + Orthophosphate + NADP+ <=> 4-Phospho-L-aspartate + NADPH + H+ (R02291, EC 1.2.1.11). Catalysed by aspartate-semialdehyde dehydrogenase: LLH06_19945.
(3) L-Aspartate 4-semialdehyde => (2S,4S)-4-Hydroxy-2,3,4,5-tetrahydrodipicolinate. L-Aspartate 4-semialdehyde + Pyruvate <=> (2S,4S)-4-Hydroxy-2,3,4,5-tetrahydrodipicolinate + H2O (R10147, EC 4.3.3.7). Catalysed by 4-hydroxy-tetrahydrodipicolinate synthase: dapA (LLH06_17235), LLH06_18055, LLH06_06470.
(4) (2S,4S)-4-Hydroxy-2,3,4,5-tetrahydrodipicolinate => 2,3,4,5-Tetrahydrodipicolinate. 2,3,4,5-Tetrahydrodipicolinate + NAD+ + H2O <=> (2S,4S)-4-Hydroxy-2,3,4,5-tetrahydrodipicolinate + NADH + H+ (R04198, EC 1.17.1.8). Catalysed by 4-hydroxy-tetrahydrodipicolinate reductase: dapB (LLH06_02585). Alternatively: 2,3,4,5-Tetrahydrodipicolinate + NADP+ + H2O <=> (2S,4S)-4-Hydroxy-2,3,4,5-tetrahydrodipicolinate + NADPH + H+ (R04199, EC 1.17.1.8). Catalysed by 4-hydroxy-tetrahydrodipicolinate reductase: dapB.
(5) 2,3,4,5-Tetrahydrodipicolinate => N-Succinyl-2-L-amino-6-oxoheptanedioate. Succinyl-CoA + 2,3,4,5-Tetrahydrodipicolinate + H2O <=> CoA + N-Succinyl-2-L-amino-6-oxoheptanedioate (R04365, EC 2.3.1.117). Catalysed by 2,3,4,5-tetrahydropyridine-2,6-dicarboxylate N-succinyltransferase: LLH06_15550.
(6) N-Succinyl-2-L-amino-6-oxoheptanedioate <=> N-Succinyl-LL-2,6-diaminoheptanedioate. N-Succinyl-LL-2,6-diaminoheptanedioate + 2-Oxoglutarate <=> N-Succinyl-2-L-amino-6-oxoheptanedioate + L-Glutamate (R04475, EC 2.6.1.17). Catalysed by acetylornithine/N-succinyldiaminopimelate aminotransferase: LLH06_11235.
(7) N-Succinyl-LL-2,6-diaminoheptanedioate => LL-2,6-Diaminoheptanedioate. Reaction R02734. No gene is listed for this step.
(8) LL-2,6-Diaminoheptanedioate <=> meso-2,6-Diaminoheptanedioate (R02735, EC 5.1.1.7). Catalysed by diaminopimelate epimerase: dapF (LLH06_02055).
(9) meso-2,6-Diaminoheptanedioate => L-Lysine. meso-2,6-Diaminoheptanedioate <=> L-Lysine + CO2 (R00451, EC 4.1.1.20). Catalysed by diaminopimelate decarboxylase: lysA (LLH06_09090).

## Further reactions
  meso-2,6-Diaminoheptanedioate => UDP-N-acetylmuramoyl-L-alanyl-gamma-D-glutamyl-meso-2,6-diaminopimelate. ATP + UDP-N-acetylmuramoyl-L-alanyl-D-glutamate + meso-2,6-Diaminoheptanedioate <=> ADP + Orthophosphate + UDP-N-acetylmuramoyl-L-alanyl-gamma-D-glutamyl-meso-2,6-diaminopimelate (R02788, EC 6.3.2.13). Catalysed by UDP-N-acetylmuramoyl-L-alanyl-D-glutamate--2,6-diaminopimelate ligase: LLH06_04710.
  UDP-N-acetylmuramoyl-L-alanyl-gamma-D-glutamyl-meso-2,6-diaminopimelate => UDP-N-acetylmuramoyl-L-alanyl-D-glutamyl-6-carboxy-L-lysyl-D-alanyl-D-alanine. ATP + UDP-N-acetylmuramoyl-L-alanyl-gamma-D-glutamyl-meso-2,6-diaminopimelate + D-Alanyl-D-alanine <=> ADP + Orthophosphate + UDP-N-acetylmuramoyl-L-alanyl-D-glutamyl-6-carboxy-L-lysyl-D-alanyl-D-alanine (R04617, EC 6.3.2.10). Catalysed by Alr-MurF fusion protein: LLH06_15215; UDP-N-acetylmuramoyl-tripeptide--D-alanyl-D-alanine ligase: LLH06_02515.
  L-Homoserine <=> L-Aspartate 4-semialdehyde. L-Homoserine + NAD+ <=> L-Aspartate 4-semialdehyde + NADH + H+ (R01773, EC 1.1.1.3). Catalysed by homoserine dehydrogenase: LLH06_12635; bifunctional aspartokinase / homoserine dehydrogenase 1: thrA.
  L-Homoserine <=> L-Aspartate 4-semialdehyde. L-Homoserine + NADP+ <=> L-Aspartate 4-semialdehyde + NADPH + H+ (R01775, EC 1.1.1.3). Catalysed by homoserine dehydrogenase: LLH06_12635; bifunctional aspartokinase / homoserine dehydrogenase 1: thrA.
